Organism: Solanum tuberosum
Source: MapMan bin assignment (Mercator4 v7, UniTato)

Genes assigned to this bin (1):
- Soltu.DM.08G001910

MapMan bin: Cell division > cell cycle organisation > chromosome segregation > outer kinetochore SKA complex > component *(SKA2)
Identifier: 12.2.3.6.2
Parent bin: Cell division > cell cycle organisation > chromosome segregation > outer kinetochore SKA complex
